Pathway: Oxytocin signaling pathway - Equus asinus (ass)
KEGG pathway eai04921
Organism: Equus asinus (ass) (Eukaryotes > Animals > Mammals > Perissodactyla)
Derived from the reference map by orthology, which does not show that the pathway is active here.
Class: Organismal Systems > Endocrine system

Oxytocin (OT) is a nonapeptide synthesized by the magno-cellular neurons located in the supraoptic (SON) and paraventricular (PVN) nuclei of the hypothalamus. It exerts a wide variety of central and peripheral effects. However, its best-known and most well-established roles are stimulation of uterine contractions during parturition and milk release during lactation. Oxytocin also influences cardiovascular regulation and various social behaviors. The actions of OT are all mediated by one type of OT receptor (OTR). This is a transmembrane receptor belonging to the G-protein-coupled receptor superfamily. The main signaling pathway is the Gq/PLC/Ins3 pathway, but the MAPK and the RhoA/Rho kinase pathways are also activated, contributing to increased prostaglandin production and direct contractile effect on myometrial cells. In the cardiovascular system, OTR is associated with the ANP-cGMP and NO-cGMP pathways, which reduce the force and rate of contraction and increase vasodilatation.

Interactions and regulation (reference wiring, genes placed by orthology)
Key: -> activation, -| inhibition, => induced expression, =| repressed expression, --- binding, -+- dissociation, ..> indirect effect, -/- lost interaction, ... state change.
MAP2K5 -> MAPK7 (phosphorylation)
MAPK7 => PTGS2; MEF2C; JUN; CCND1; FOS; ELK1
OXT -> OXTR
OXTR -> GNAQ; GNAS/106825115 [GNAS]; GNAI3 group (GNAI3, GNAI2, GNAI1, GNAO1); CACNA1C group (CACNA1C, CACNA1D, CACNA1F, CACNA1S, CACNB1, CACNB2, CACNB3, CACNB4, CACNA2D1, CACNA2D2, CACNA2D3, CACNA2D4, CACNG1, CACNG2, CACNG3, CACNG4, CACNG5, CACNG6, CACNG7, CACNG8)
OXTR -> RHOA (indirect effect)
GNAQ -> HRAS group (HRAS, KRAS, NRAS, 106829397 [KRAS]); PLCB4 group (PLCB4, PLCB1, PLCB3, PLCB2)
GNAQ -| KCNJ2/KCNJ12/KCNJ14
HRAS group -> RAF1/106830991 [RAF1]
RAF1/106830991 [RAF1] -> MAP2K1/MAP2K2 (phosphorylation)
MAP2K1/MAP2K2 -> MAPK3/MAPK1 (phosphorylation)
MAPK3/MAPK1 -> PLA2G4F group (PLA2G4F, PLA2G4D, PLA2G4E, PLA2G4B, PLA2G4A) (phosphorylation)
MAPK3/MAPK1 => PTGS2; MEF2C; JUN; CCND1; FOS; ELK1
PLA2G4F group -> Arachidonate
PLCB4 group -> Diacylglycerol; D-myo-Inositol 1,4,5-trisphosphate
D-myo-Inositol 1,4,5-trisphosphate -> ITPR1/ITPR2/ITPR3
Diacylglycerol -> PRKCA/PRKCB/PRKCG
PRKCA/PRKCB/PRKCG -> CD38; EEF2K
PRKCA/PRKCB/PRKCG -> RAF1/106830991 [RAF1] (phosphorylation)
CD38 -> Cyclic ADP-ribose
Cyclic ADP-ribose -> TRPM2; RYR1/RYR2/RYR3
EEF2K -| EEF2 (phosphorylation)
RHOA -> ROCK1/ROCK2
ROCK1/ROCK2 -| PPP1CA group (PPP1CA, PPP1CB, PPP1CC, PPP1R12A, PPP1R12B, PPP1R12C) (phosphorylation)
PPP1CA group -> MYL6B group (MYL6B, MYL6, MYL9, 106836515 [MYL9]) (dephosphorylation)
GNAI3 group -> KCNJ3 group (KCNJ3, KCNJ6, KCNJ9, KCNJ5)
GNAI3 group -| ADCY1 group (ADCY1, ADCY2, ADCY3, ADCY4, ADCY5, ADCY6, ADCY7, ADCY8, ADCY9)
GNAI3 group -> PLCB4 group; PIK3CG/PIK3R6/PIK3R5; SRC (indirect effect)
ADCY1 group -> 3',5'-Cyclic AMP
3',5'-Cyclic AMP -> PRKACB/PRKACA
PIK3CG/PIK3R6/PIK3R5 -> EGFR (indirect effect)
EGFR -> MAPK3/MAPK1 (indirect effect)
MAPK3/MAPK1 => CDKN1A
PLCB4 group -> EGFR (indirect effect)
SRC -> EGFR (indirect effect)
GNAS/106825115 [GNAS] -> ADCY1 group
Calcium cation -> PRKCA/PRKCB/PRKCG; CALM1 group (CALM1, CALM2, CALML5, CALML3, CALM3, CALML6, CALML4)
CALM1 group -> PPP3CA group (PPP3CA, PPP3CB, PPP3CC, PPP3R1, PPP3R2); CAMKK2; CAMK1G group (CAMK1G, CAMK1, CAMK1D, CAMK2B, CAMK2A, CAMK2D, CAMK2G, CAMK4); MYLK group (MYLK, MYLK2, MYLK4, MYLK3)
PPP3CA group -> NFATC1 group (NFATC1, NFATC2, NFATC3, NFATC4) (dephosphorylation)
NFATC1 group => PTGS2; RGS2; RCAN1
CAMK1G group -> NOS3
NOS3 -> Nitric oxide
Nitric oxide -> GUCY1A1 group (GUCY1A1, GUCY1A2, GUCY1B1, 106837722 [GUCY1B])
GUCY1A1 group -> 3',5'-Cyclic GMP
CAMKK2 -> PRKAA1 group (PRKAA1, PRKAA2, PRKAB1, PRKAB2, PRKAG2, PRKAG1, PRKAG3, 123280843 [PRKAB])
MYLK group -> MYL6B group (phosphorylation)
NPPA -> NPR1/NPR2
NPR1/NPR2 -> 3',5'-Cyclic GMP
ACTB/ACTG1/106842058 [ACTB_G1] --- MYL6B group

Genes
MYLK (106823711): myosin light chain kinase, smooth muscle isoform X3 [K00907; EC 2.7.11.18]
MYLK2 (106833720): myosin light chain kinase 2, skeletal/cardiac muscle [K00907; EC 2.7.11.18]
MYLK4 (106842841): myosin light chain kinase family member 4 isoform X1 [K00907; EC 2.7.11.18]
MYLK3 (106848229): myosin light chain kinase 3 isoform X1 [K00907; EC 2.7.11.18]
CD38 (106827091): ADP-ribosyl cyclase/cyclic ADP-ribose hydrolase 1 [K01242; EC 3.2.2.6, 2.4.99.20]
CALM1 (106825365): calmodulin-1 [K02183]
CALM2 (106826025): calmodulin-2 [K02183]
CALML5 (106833785): calmodulin-like protein 5 [K02183]
CALML3 (106833786): calmodulin-like protein 3 [K02183]
CALM3 (106845168): calmodulin-3 [K02183]
CALML6 (106845190): LOW QUALITY PROTEIN: calmodulin-like protein 6 [K02183]
CALML4 (106847177): calmodulin-like protein 4 isoform X2 [K02183]
PRKCA (106835567): protein kinase C alpha type isoform X1 [K02677; EC 2.7.11.13]
HRAS (106824973): GTPase HRas isoform X1 [K02833]
EEF2 (106832365): elongation factor 2 [K03234]
OXTR (106841764): oxytocin receptor [K04229]
PRKACB (106824036): cAMP-dependent protein kinase catalytic subunit beta isoform X1 [K04345; EC 2.7.11.11]
PRKACA (106844316): cAMP-dependent protein kinase catalytic subunit alpha isoform X1 [K04345; EC 2.7.11.11]
PPP3CA (106834431): LOW QUALITY PROTEIN: serine/threonine-protein phosphatase 2B catalytic subunit alpha isoform [K04348; EC 3.1.3.16]
PPP3CB (106842388): serine/threonine-protein phosphatase 2B catalytic subunit beta isoform isoform X3 [K04348; EC 3.1.3.16]
PPP3CC (106847712): serine/threonine-protein phosphatase 2B catalytic subunit gamma isoform isoform X4 [K04348; EC 3.1.3.16]
EGFR (106824133): epidermal growth factor receptor isoform X1 [K04361; EC 2.7.10.1]
RAF1 (106829345): RAF proto-oncogene serine/threonine-protein kinase isoform X1 [K04366; EC 2.7.11.1]
106830991: LOW QUALITY PROTEIN: RAF proto-oncogene serine/threonine-protein kinase-like [K04366; EC 2.7.11.1]
MAP2K1 (106840602): dual specificity mitogen-activated protein kinase kinase 1 isoform X1 [K04368; EC 2.7.12.2]
MAP2K2 (106832322): dual specificity mitogen-activated protein kinase kinase 2 [K04369; EC 2.7.12.2]
MAPK3 (106845632): mitogen-activated protein kinase 3 [K04371; EC 2.7.11.24]
MAPK1 (106848262): mitogen-activated protein kinase 1 [K04371; EC 2.7.11.24]
ELK1 (106847985): ETS domain-containing protein Elk-1 [K04375]
FOS (106827712): proto-oncogene c-Fos [K04379]
NFATC1 (106834926): nuclear factor of activated T-cells, cytoplasmic 1 isoform X1 [K04446]
JUN (106833477): LOW QUALITY PROTEIN: transcription factor AP-1 [K04448]
MEF2C (106841211): myocyte-specific enhancer factor 2C isoform X1 [K04454]
MAP2K5 (106840611): dual specificity mitogen-activated protein kinase kinase 5 isoform X4 [K04463; EC 2.7.12.2]
MAPK7 (106837912): mitogen-activated protein kinase 7 isoform X1 [K04464; EC 2.7.11.24]
CCND1 (106844248): G1/S-specific cyclin-D1 [K04503]
RHOA (106830690): transforming protein RhoA [K04513]
ROCK1 (106843404): rho-associated protein kinase 1 isoform X1 [K04514; EC 2.7.11.39]
CAMK2B (106822866): calcium/calmodulin-dependent protein kinase type II subunit beta isoform X1 [K04515; EC 2.7.11.17]
CAMK2A (106838495): calcium/calmodulin-dependent protein kinase type II subunit alpha isoform X1 [K04515; EC 2.7.11.17]
CAMK2D (106843233): calcium/calmodulin-dependent protein kinase type II subunit delta isoform X1 [K04515; EC 2.7.11.17]
CAMK2G (106843543): calcium/calmodulin-dependent protein kinase type II subunit gamma isoform X1 [K04515; EC 2.7.11.17]
GNAO1 (106822188): guanine nucleotide-binding protein G(o) subunit alpha isoform X1 [K04534]
GNAI3 (106827362): guanine nucleotide-binding protein G(i) subunit alpha-3 [K04630]
GNAI2 (106830727): guanine nucleotide-binding protein G(i) subunit alpha-2 isoform X2 [K04630]
GNAI1 (106833450): guanine nucleotide-binding protein G(i) subunit alpha-1 isoform X1 [K04630]
GNAS (106825087): guanine nucleotide-binding protein G(s) subunit alpha isoform X1 [K04632]
106825115: neuroendocrine secretory protein 55 [K04632]
GNAQ (106825688): guanine nucleotide-binding protein G(q) subunit alpha [K04634]
CACNA1C (106839455): voltage-dependent L-type calcium channel subunit alpha-1C isoform X1 [K04850]
CACNA1D (106822066): voltage-dependent L-type calcium channel subunit alpha-1D isoform X8 [K04851]
CACNA1F (106826963): voltage-dependent L-type calcium channel subunit alpha-1F isoform X1 [K04853]
CACNA1S (106823553): voltage-dependent L-type calcium channel subunit alpha-1S isoform X3 [K04857]
CACNA2D1 (106840179): voltage-dependent calcium channel subunit alpha-2/delta-1 isoform X3 [K04858]
CACNA2D2 (106830655): voltage-dependent calcium channel subunit alpha-2/delta-2 isoform X1 [K04859]
CACNA2D3 (106848683): voltage-dependent calcium channel subunit alpha-2/delta-3 [K04860]
CACNA2D4 (106839431): voltage-dependent calcium channel subunit alpha-2/delta-4 [K04861]
CACNB1 (106826374): voltage-dependent L-type calcium channel subunit beta-1 isoform X1 [K04862]
CACNB2 (106834416): voltage-dependent L-type calcium channel subunit beta-2 isoform X3 [K04863]
CACNB3 (106836823): LOW QUALITY PROTEIN: voltage-dependent L-type calcium channel subunit beta-3 [K04864]
CACNB4 (106824678): voltage-dependent L-type calcium channel subunit beta-4 isoform X1 [K04865]
CACNG1 (106835563): voltage-dependent calcium channel gamma-1 subunit [K04866]
CACNG2 (106837570): voltage-dependent calcium channel gamma-2 subunit isoform X1 [K04867]
CACNG3 (106823836): voltage-dependent calcium channel gamma-3 subunit [K04868]
CACNG4 (106835565): voltage-dependent calcium channel gamma-4 subunit isoform X1 [K04869]
CACNG5 (106835564): voltage-dependent calcium channel gamma-5 subunit [K04870]
CACNG6 (106840861): voltage-dependent calcium channel gamma-6 subunit isoform X1 [K04871]
CACNG7 (106840860): voltage-dependent calcium channel gamma-7 subunit [K04872]
CACNG8 (106840954): LOW QUALITY PROTEIN: voltage-dependent calcium channel gamma-8 subunit [K04873]
ITPR1 (106848450): inositol 1,4,5-trisphosphate receptor type 1 isoform X1 [K04958]
ITPR2 (106834887): inositol 1,4,5-trisphosphate receptor type 2 [K04959]
ITPR3 (106834634): inositol 1,4,5-trisphosphate receptor type 3 isoform X1 [K04960]
RYR1 (106836101): LOW QUALITY PROTEIN: ryanodine receptor 1 [K04961]
RYR2 (106834687): ryanodine receptor 2 isoform X4 [K04962]
RYR3 (106835144): LOW QUALITY PROTEIN: ryanodine receptor 3 [K04963]
TRPM2 (106824449): transient receptor potential cation channel subfamily M member 2 isoform X1 [K04977; EC 3.6.1.13]
KCNJ2 (106830237): potassium inwardly-rectifying channel subfamily J member 2 [K04996]
KCNJ3 (106824778): G protein-activated inward rectifier potassium channel 1 isoform X1 [K04997]
KCNJ5 (106845695): G protein-activated inward rectifier potassium channel 4 [K04999]
KCNJ6 (106844532): G protein-activated inward rectifier potassium channel 2 [K05000]
KCNJ9 (106835808): G protein-activated inward rectifier potassium channel 3 isoform X3 [K05002]
KCNJ12 (106825519): potassium inwardly-rectifying channel subfamily J member 12/18 [K05005]
KCNJ14 (106838244): potassium inwardly-rectifying channel subfamily J member 14 [K05007]
OXT (123277219): oxytocin-neurophysin 1 [K05243]
ACTB (106827323): actin, cytoplasmic 1 [K05692]
106842058: actin, cytoplasmic 2-like [K05692]
ACTG1 (106845778): actin, cytoplasmic 2 [K05692]
SRC (106835088): proto-oncogene tyrosine-protein kinase Src [K05704; EC 2.7.10.2]
PLCB4 (106823182): 1-phosphatidylinositol 4,5-bisphosphate phosphodiesterase beta-4 [K05858; EC 3.1.4.11]
PLCB1 (106823191): 1-phosphatidylinositol 4,5-bisphosphate phosphodiesterase beta-1 isoform X1 [K05858; EC 3.1.4.11]
PLCB3 (106833627): LOW QUALITY PROTEIN: 1-phosphatidylinositol 4,5-bisphosphate phosphodiesterase beta-3 [K05858; EC 3.1.4.11]
PLCB2 (106835172): 1-phosphatidylinositol 4,5-bisphosphate phosphodiesterase beta-2 isoform X1 [K05858; EC 3.1.4.11]
CAMK4 (106832342): calcium/calmodulin-dependent protein kinase type IV isoform X1 [K05869; EC 2.7.11.17]
PPP3R1 (106828340): calcineurin subunit B type 1 isoform X1 [K06268]
PPP3R2 (106831788): calcineurin subunit B type 2 [K06268]
PPP1CA (106833503): serine/threonine-protein phosphatase PP1-alpha catalytic subunit [K06269; EC 3.1.3.16]
PPP1CB (106837075): serine/threonine-protein phosphatase PP1-beta catalytic subunit isoform X1 [K06269; EC 3.1.3.16]
PPP1CC (106842216): serine/threonine-protein phosphatase PP1-gamma catalytic subunit [K06269; EC 3.1.3.16]
PPP1R12A (106831522): protein phosphatase 1 regulatory subunit 12A isoform X2 [K06270]
CDKN1A (106824579): cyclin-dependent kinase inhibitor 1 [K06625]
PRKAA1 (106824750): LOW QUALITY PROTEIN: 5'-AMP-activated protein kinase catalytic subunit alpha-1 [K07198; EC 2.7.11.31]
PRKAA2 (106833475): 5'-AMP-activated protein kinase catalytic subunit alpha-2 isoform X1 [K07198; EC 2.7.11.31]
PRKAB1 (106844778): 5'-AMP-activated protein kinase subunit beta-1 [K07199]
PRKAB2 (106847656): 5'-AMP-activated protein kinase, regulatory beta subunit [K07199]
123280843: 5'-AMP-activated protein kinase, regulatory beta subunit [K07199]
PRKAG2 (106823337): 5'-AMP-activated protein kinase subunit gamma-2 isoform X1 [K07200]
PRKAG1 (106836814): 5'-AMP-activated protein kinase subunit gamma-1 isoform X2 [K07200]
PRKAG3 (106838460): LOW QUALITY PROTEIN: 5'-AMP-activated protein kinase subunit gamma-3 [K07200]
CAMKK2 (106842289): calcium/calmodulin-dependent protein kinase kinase 2 [K07359; EC 2.7.11.17]
KRAS (106825548): GTPase KRas isoform X2 [K07827]
106829397: GTPase KRas [K07827]
NRAS (106835678): GTPase NRas [K07828]
ADCY1 (106822932): adenylate cyclase type 1 isoform X1 [K08041; EC 4.6.1.1]
ADCY2 (106823001): adenylate cyclase type 2 isoform X1 [K08042; EC 4.6.1.1]
ADCY3 (106841140): adenylate cyclase type 3 isoform X1 [K08043; EC 4.6.1.1]
ADCY4 (106848607): adenylate cyclase type 4 isoform X1 [K08044; EC 4.6.1.1]
ADCY5 (106823728): LOW QUALITY PROTEIN: adenylate cyclase type 5 [K08045; EC 4.6.1.1]
ADCY6 (106836825): adenylate cyclase type 6 isoform X1 [K08046; EC 4.6.1.1]
ADCY7 (106824126): adenylate cyclase type 7 isoform X1 [K08047; EC 4.6.1.1]
ADCY8 (106824833): adenylate cyclase type 8 isoform X1 [K08048; EC 4.6.1.1]
ADCY9 (106826021): adenylate cyclase type 9 [K08049; EC 4.6.1.1]
EEF2K (106841742): eukaryotic elongation factor 2 kinase isoform X1 [K08292; EC 2.7.11.20]
CAMK1G (106827198): calcium/calmodulin-dependent protein kinase type 1G isoform X2 [K08794; EC 2.7.11.17]
CAMK1 (106835609): calcium/calmodulin-dependent protein kinase type 1 isoform X1 [K08794; EC 2.7.11.17]
CAMK1D (106836930): calcium/calmodulin-dependent protein kinase type 1D isoform X5 [K08794; EC 2.7.11.17]
PTGS2 (106846783): prostaglandin G/H synthase 2 [K11987; EC 1.14.99.1]
GUCY1A1 (106832984): guanylate cyclase soluble subunit alpha-1 [K12318; EC 4.6.1.2]
GUCY1A2 (106837662): guanylate cyclase soluble subunit alpha-2 [K12318; EC 4.6.1.2]
GUCY1B1 (106833011): guanylate cyclase soluble subunit beta-1 isoform X1 [K12319; EC 4.6.1.2]
106837722: guanylate cyclase soluble subunit beta-2-like isoform X1 [K12319; EC 4.6.1.2]
NPR1 (106846257): atrial natriuretic peptide receptor 1 isoform X1 [K12323; EC 4.6.1.2]
NPR2 (106846972): LOW QUALITY PROTEIN: atrial natriuretic peptide receptor 2 [K12324; EC 4.6.1.2]
PPP1R12B (106840263): LOW QUALITY PROTEIN: protein phosphatase 1 regulatory subunit 12B [K12329]
NPPA (106836709): natriuretic peptides A [K12334]
MYL6B (106832944): myosin light chain 6B [K12751]
MYL6 (106832945): myosin light polypeptide 6 isoform X1 [K12751]
MYL9 (106835045): myosin regulatory light polypeptide 9 [K12755]
106836515: myosin regulatory light chain 2, smooth muscle major isoform-like [K12755]
NOS3 (106823361): nitric oxide synthase, endothelial isoform X2 [K13242; EC 1.14.13.39]
PLA2G4F (106841342): LOW QUALITY PROTEIN: cytosolic phospholipase A2 zeta [K16342; EC 3.1.1.4]
PLA2G4D (106841343): cytosolic phospholipase A2 delta isoform X1 [K16342; EC 3.1.1.4]
PLA2G4E (106841344): cytosolic phospholipase A2 epsilon [K16342; EC 3.1.1.4]
PLA2G4B (106841348): cytosolic phospholipase A2 beta isoform X2 [K16342; EC 3.1.1.4]
PLA2G4A (106846782): cytosolic phospholipase A2 isoform X1 [K16342; EC 3.1.1.4]
NFATC2 (106825560): nuclear factor of activated T-cells, cytoplasmic 2 isoform X1 [K17332]
NFATC3 (106822461): LOW QUALITY PROTEIN: nuclear factor of activated T-cells, cytoplasmic 3 [K17333]
NFATC4 (106848610): nuclear factor of activated T-cells, cytoplasmic 4 isoform X1 [K17334]
ROCK2 (106846040): rho-associated protein kinase 2 isoform X1 [K17388; EC 2.7.11.39]
PPP1R12C (106840918): LOW QUALITY PROTEIN: protein phosphatase 1 regulatory subunit 12C [K17457]
RCAN1 (106832822): calcipressin-1 [K17901]
RGS2 (106836726): regulator of G-protein signaling 2 [K18154]
PRKCB (106823831): protein kinase C beta type isoform X1 [K19662; EC 2.7.11.13]
PRKCG (106840859): protein kinase C gamma type [K19663; EC 2.7.11.13]
PIK3CG (106825232): phosphatidylinositol 4,5-bisphosphate 3-kinase catalytic subunit gamma isoform [K21289; EC 2.7.1.153]
PIK3R6 (106845727): phosphoinositide 3-kinase regulatory subunit 6 isoform X1 [K21290]
PIK3R5 (106845751): phosphoinositide 3-kinase regulatory subunit 5 [K21290]
